Pathway: Protein processing in endoplasmic reticulum - Achromobacter sp. B7
KEGG pathway achb04141
Organism: Achromobacter sp. B7 (Prokaryotes > Bacteria > Betaproteobacteria > Achromobacter)
Projected from a reference pathway through KEGG orthologs, so not all of it need apply to this organism.
Class: Genetic Information Processing > Folding, sorting and degradation

The endoplasmic reticulum (ER) is a subcellular organelle where proteins are folded with the help of lumenal chaperones. Newly synthesized peptides enter the ER via the sec61 pore and are glycosylated. Correctly folded proteins are packaged into transport vesicles that shuttle them to the Golgi complex. Misfolded proteins are retained within the ER lumen in complex with molecular chaperones. Proteins that are terminally misfolded bind to BiP and are directed toward degradation through the proteasome in a process called ER-associated degradation (ERAD). Accumulation of misfolded proteins in the ER causes ER stress and activates a signaling pathway called the unfolded protein response (UPR). In certain severe situations, however, the protective mechanisms activated by the UPR are not sufficient to restore normal ER function and cells die by apoptosis.

[Genes]
htpG (DVB37_24950): molecular chaperone HtpG [K04079]
DVB37_11505: Hsp20/alpha crystallin family protein [K13993]
DVB37_11510: Hsp20/alpha crystallin family protein [K13993]
